Organism: Seongchinamella sediminis. Proteins placed by automatic annotation (unreviewed entries).

Sub-pathway: N(2)-acetyl-L-ornithine from L-glutamate
Step 1 of 4: amino-acid N-acetyltransferase (EC 2.3.1.1). Genes: argA (DWB85_09295, A0A3L7DZM6)
  L-glutamate + acetyl-CoA = N-acetyl-L-glutamate + CoA + H(+) [RHEA:24292]
Step 1 of 4: amino-acid N-acetyltransferase (EC 2.3.1.1); glutamate N-acetyltransferase (EC 2.3.1.35). Genes: argJ (DWB85_00875, A0A3L7E1L6)
  L-glutamate + acetyl-CoA = N-acetyl-L-glutamate + CoA + H(+) [RHEA:24292]
  N(2)-acetyl-L-ornithine + L-glutamate = N-acetyl-L-glutamate + L-ornithine [RHEA:15349]
Step 2 of 4: acetylglutamate kinase (EC 2.7.2.8). Genes: argB (DWB85_15175, A0A3L7DTH4)
  N-acetyl-L-glutamate + ATP = N-acetyl-L-glutamyl 5-phosphate + ADP [RHEA:14629]
Step 3 of 4: N-acetyl-gamma-glutamyl-phosphate reductase (EC 1.2.1.38). Genes: argC (DWB85_13645, A0A3L7DU57)
  N-acetyl-L-glutamate 5-semialdehyde + phosphate + NADP(+) = N-acetyl-L-glutamyl 5-phosphate + NADPH + H(+) [RHEA:21588]
Step 4 of 4: acetylornithine transaminase (EC 2.6.1.11). Genes: argD (DWB85_13070, A0A3L7DUH8)
  N(2)-acetyl-L-ornithine + 2-oxoglutarate = N-acetyl-L-glutamate 5-semialdehyde + L-glutamate [RHEA:18049]

Sub-pathway: carbamoyl phosphate from bicarbonate
Step 1 of 1: carbamoyl-phosphate synthase (glutamine-hydrolyzing) (EC 6.3.5.5). Genes: carA (DWB85_16620, A0A3L7DTC4)
  hydrogencarbonate + L-glutamine + 2 ATP + H2O = carbamoyl phosphate + L-glutamate + 2 ADP + phosphate + 2 H(+) [RHEA:18633]
  L-glutamine + H2O = L-glutamate + NH4(+) [RHEA:15889]
Step 1 of 1: carbamoyl-phosphate synthase (glutamine-hydrolyzing) (EC 6.3.5.5); carbamoyl-phosphate synthase (ammonia) (EC 6.3.4.16). Genes: carB (DWB85_16615, A0A3L7DWL4)
  hydrogencarbonate + L-glutamine + 2 ATP + H2O = carbamoyl phosphate + L-glutamate + 2 ADP + phosphate + 2 H(+) [RHEA:18633]
  hydrogencarbonate + NH4(+) + 2 ATP = carbamoyl phosphate + 2 ADP + phosphate + 2 H(+) [RHEA:18029]

Sub-pathway: L-arginine from L-ornithine and carbamoyl phosphate
Step 2 of 3: argininosuccinate synthase (EC 6.3.4.5). Genes: argG (DWB85_17430, A0A3L7DW48)
  L-citrulline + L-aspartate + ATP = 2-(N(omega)-L-arginino)succinate + AMP + diphosphate + H(+) [RHEA:10932]
Step 3 of 3: argininosuccinate lyase (EC 4.3.2.1). Genes: argH (DWB85_14775, A0A3L7DV37)
  2-(N(omega)-L-arginino)succinate = fumarate + L-arginine [RHEA:24020]

Pathway: L-arginine biosynthesis (amino-acid biosynthesis) in Seongchinamella sediminis.
